Organism: Chloropicon primus. Proteins placed by automatic annotation (unreviewed entries).

Sub-pathway: N(2)-acetyl-L-ornithine from L-glutamate
Step 1 of 4: amino-acid N-acetyltransferase (EC 2.3.1.1). Genes: A3770_05p37700 (A0A5B8MPP6)
  L-glutamate + acetyl-CoA = N-acetyl-L-glutamate + CoA + H(+) [RHEA:24292]
Step 1 of 4: amino-acid N-acetyltransferase (EC 2.3.1.1); glutamate N-acetyltransferase (EC 2.3.1.35). Genes: A3770_10p57840 (A0A5B8MS20)
  L-glutamate + acetyl-CoA = N-acetyl-L-glutamate + CoA + H(+) [RHEA:24292]
  N(2)-acetyl-L-ornithine + L-glutamate = N-acetyl-L-glutamate + L-ornithine [RHEA:15349]
Step 3 of 4: N-acetyl-gamma-glutamyl-phosphate reductase (EC 1.2.1.38). Genes: A3770_07p48590 (A0A5B8MPS5)
  N-acetyl-L-glutamate 5-semialdehyde + phosphate + NADP(+) = N-acetyl-L-glutamyl 5-phosphate + NADPH + H(+) [RHEA:21588]

Not placed at a step:
Other members. Genes: A3770_02p14250 (A0A5B8MET7), A3770_06p44790 (A0A5B8MNT3)

Pathway: L-arginine biosynthesis (amino-acid biosynthesis) in Chloropicon primus.
